Purine nucleoside salvage in Sulfuriroseicoccus oceanibius

Class: Purine metabolism. Proteins placed by automatic annotation (unreviewed entries).

Other members. Genes: G3M56_009755 (A0A6B3L9J5)
